RNA processing > organelle machinery > pre-mRNA splicing > plastidial RNA splicing > group-II intron splicing > splicing factor (PBF2)
Punica granatum, MapMan bin assignment (PLAZA 5.0)

Identifier: 16.11.4.1.1.12
Parent bin: RNA processing > organelle machinery > pre-mRNA splicing > plastidial RNA splicing > group-II intron splicing

Genes assigned to this bin (1):
- PGR083G2517
